KLHL7: predicted functional interactions
Reactome functional interaction network. Organism: Homo sapiens.

KLHL7 has a predicted functional interaction (classifier score) with CDC23 (0.89), CUL3 (0.91), KLHL17 (0.89), KLHL9 (0.89).